Archaeal ribosomal proteins in Porphyromonas gingivalis W83

Genome GCF_000007585.1 (Bacteroidota); 1 of 33 orthologous groups present.

- RPS27A, Ribosomal protein S27E (COG2051): PG_RS01605 (WP_010955991.1, 435 aa)
Not found in this genome: Rpl7Ae (COG1358), RPP1A (COG2058), RPL13 (COG4352), RPL14A (COG2163), RPL15A (COG1632), RPL18A (COG1727), RPL19A (COG2147), RPL20A (COG2157), RPL21A (COG2139), RPL24A (COG2075), RPL30E (COG1911), RPL31A (COG2097), Rpl32e (COG1717), RPL34A (COG2174), Rpl35A (COG2451), RPL43A (COG1997), RPL37A (COG2126), RPL39 (COG2167), RPL40A (COG1552), RPL42A (COG1631), RPS3A (COG1890), RPS4A (COG1471), RPS6A (COG2125), RPS8A (COG2007), RPS17A (COG1383), RPS19A (COG2238), RPS24A (COG2004), RPS25 (COG4901), RPS26B (COG4830), RPS27ae (COG1998), RPS28A (COG2053), RPS30 (COG4919)
